# Nutrient uptake > nitrogen assimilation > nitrate assimilation > nitrite reductase

Organism: Glycine max
Source: MapMan bin assignment (PLAZA 5.0)

Genes assigned to this bin (2):
- LOC100775519 (ferredoxin--nitrite reductase, chloroplastic)
- NIR (nitrate reductase)

Identifier: 25.1.3.2
Parent bin: Nutrient uptake > nitrogen assimilation > nitrate assimilation
